A KEGG organism pathway
Organism: Shewanella psychromarinicola (Prokaryotes > Bacteria > other Gammaproteobacteria > Shewanella)
Genes are placed on KEGG's reference pathway by orthology. The organism may not use every step.

Reaction sequence 1
1) Pyruvate => (S)-2-Acetolactate. (S)-2-Acetolactate + CO2 <=> 2 Pyruvate (R00226, EC 2.2.1.6). Catalysed by acetolactate synthase I/II/III large subunit: EGC80_02245, EGC80_18375; acetolactate synthase I/III small subunit: ilvN (EGC80_18380); acetolactate synthase II small subunit: EGC80_02240.
2) (S)-2-Acetolactate <=> 3-Hydroxy-3-methyl-2-oxobutanoic acid (R05071, EC 1.1.1.86). Catalysed by ketol-acid reductoisomerase: EGC80_02250.
3) 3-Hydroxy-3-methyl-2-oxobutanoic acid <=> (R)-2,3-Dihydroxy-3-methylbutanoate. (R)-2,3-Dihydroxy-3-methylbutanoate + NADP+ <=> 3-Hydroxy-3-methyl-2-oxobutanoic acid + NADPH + H+ (R04440, EC 1.1.1.86). Catalysed by ketol-acid reductoisomerase: EGC80_02250.
- Alternative to steps 2-3: (S)-2-Acetolactate => (R)-2,3-Dihydroxy-3-methylbutanoate. (R)-2,3-Dihydroxy-3-methylbutanoate + NADP+ <=> (S)-2-Acetolactate + NADPH + H+ (R04439, EC 1.1.1.86). Catalysed by ketol-acid reductoisomerase: EGC80_02250.
4) (R)-2,3-Dihydroxy-3-methylbutanoate => 3-Methyl-2-oxobutanoic acid. (R)-2,3-Dihydroxy-3-methylbutanoate <=> 3-Methyl-2-oxobutanoic acid + H2O (R04441, EC 4.2.1.9). Catalysed by dihydroxy-acid dehydratase: EGC80_02235, ilvD (EGC80_16225).
5) 3-Methyl-2-oxobutanoic acid => L-Valine. L-Valine + 2-Oxoglutarate <=> 3-Methyl-2-oxobutanoic acid + L-Glutamate (R01214, EC 2.6.1.42). Catalysed by branched-chain amino acid aminotransferase: EGC80_02285.
6) New starting compound: 2-Oxobutanoate => (S)-2-Aceto-2-hydroxybutanoate. Pyruvate + 2-Oxobutanoate <=> (S)-2-Aceto-2-hydroxybutanoate + CO2 (R08648, EC 2.2.1.6). Catalysed by acetolactate synthase I/II/III large subunit: EGC80_02245, EGC80_18375; acetolactate synthase I/III small subunit: ilvN; acetolactate synthase II small subunit: EGC80_02240.
7) (S)-2-Aceto-2-hydroxybutanoate <=> (R)-3-Hydroxy-3-methyl-2-oxopentanoate (R05069, EC 1.1.1.86). Catalysed by ketol-acid reductoisomerase: EGC80_02250.
8) (R)-3-Hydroxy-3-methyl-2-oxopentanoate <=> (R)-2,3-Dihydroxy-3-methylpentanoate. (R)-2,3-Dihydroxy-3-methylpentanoate + NADP+ <=> (R)-3-Hydroxy-3-methyl-2-oxopentanoate + NADPH + H+ (R05068, EC 1.1.1.86). Catalysed by ketol-acid reductoisomerase: EGC80_02250.
9) (R)-2,3-Dihydroxy-3-methylpentanoate => (S)-3-Methyl-2-oxopentanoic acid. (R)-2,3-Dihydroxy-3-methylpentanoate <=> (S)-3-Methyl-2-oxopentanoic acid + H2O (R05070, EC 4.2.1.9). Catalysed by dihydroxy-acid dehydratase: EGC80_02235, ilvD.
10) (S)-3-Methyl-2-oxopentanoic acid => L-Isoleucine. L-Isoleucine + 2-Oxoglutarate <=> (S)-3-Methyl-2-oxopentanoic acid + L-Glutamate (R02199, EC 2.6.1.42). Catalysed by branched-chain amino acid aminotransferase: EGC80_02285.

Reaction sequence 2
1) 3-Methyl-2-oxobutanoic acid + Acetyl-CoA => alpha-Isopropylmalate. alpha-Isopropylmalate + CoA <=> Acetyl-CoA + 3-Methyl-2-oxobutanoic acid + H2O (R01213, EC 2.3.3.13). Catalysed by 2-isopropylmalate synthase: EGC80_03845.
2) alpha-Isopropylmalate <=> (2R,3S)-3-Isopropylmalate. alpha-Isopropylmalate <=> 2-Isopropylmaleate + H2O (R03968, EC 4.2.1.33). Catalysed by 3-isopropylmalate/(R)-2-methylmalate dehydratase large subunit: leuC (EGC80_03835); 3-isopropylmalate/(R)-2-methylmalate dehydratase small subunit: leuD (EGC80_03830). Then: (2R,3S)-3-Isopropylmalate <=> 2-Isopropylmaleate + H2O (R04001, EC 4.2.1.33). Catalysed by 3-isopropylmalate/(R)-2-methylmalate dehydratase large subunit: leuC; 3-isopropylmalate/(R)-2-methylmalate dehydratase small subunit: leuD.
3) (2R,3S)-3-Isopropylmalate => 4-Methyl-2-oxopentanoate. (2R,3S)-3-Isopropylmalate + NAD+ <=> (2S)-2-Isopropyl-3-oxosuccinate + NADH + H+ (R04426, EC 1.1.1.85). Catalysed by 3-isopropylmalate dehydrogenase: leuB (EGC80_03840). Then: 4-Methyl-2-oxopentanoate + CO2 <=> (2S)-2-Isopropyl-3-oxosuccinate (R01652). Non-enzymatic.

Reaction sequence 3 (genes listed for only part of it)
1) Pyruvate => (R)-2-Methylmalate. Reaction R07399. No gene is listed for this step.
2) (R)-2-Methylmalate => 2-Methylmaleate. (R)-2-Methylmalate <=> 2-Methylmaleate + H2O (R03896, EC 4.2.1.35). Catalysed by 3-isopropylmalate/(R)-2-methylmalate dehydratase large subunit: leuC; 3-isopropylmalate/(R)-2-methylmalate dehydratase small subunit: leuD.
3) 2-Methylmaleate => D-erythro-3-Methylmalate. 2-Methylmaleate + H2O <=> D-erythro-3-Methylmalate (R03898, EC 4.2.1.35). Catalysed by 3-isopropylmalate/(R)-2-methylmalate dehydratase large subunit: leuC; 3-isopropylmalate/(R)-2-methylmalate dehydratase small subunit: leuD.
4) D-erythro-3-Methylmalate => 2-Oxobutanoate. 2-Oxobutanoate + CO2 + NADH + H+ <=> D-erythro-3-Methylmalate + NAD+ (R00994, EC 1.1.1.85). Catalysed by 3-isopropylmalate dehydrogenase: leuB.

Further reactions
- L-Threonine => 2-Oxobutanoate. L-Threonine <=> 2-Oxobutanoate + Ammonia (R00996, EC 4.3.1.19). Catalysed by threonine dehydratase: ilvA (EGC80_02230).
- 3-Methyl-2-oxobutanoic acid <=> L-Valine. L-Valine + Pyruvate <=> 3-Methyl-2-oxobutanoic acid + L-Alanine (R01215, EC 2.6.1.66). Catalysed by alanine-synthesizing transaminase: EGC80_16865.
- 3-Methyl-2-oxobutanoic acid => L-Valine. L-Valine + H2O + NAD+ <=> 3-Methyl-2-oxobutanoic acid + Ammonia + NADH + H+ (R01434, EC 1.4.1.9). Catalysed by leucine dehydrogenase: EGC80_14655.
- (S)-3-Methyl-2-oxopentanoic acid => L-Isoleucine. L-Isoleucine + NAD+ + H2O <=> (S)-3-Methyl-2-oxopentanoic acid + Ammonia + NADH + H+ (R02196, EC 1.4.1.9). Catalysed by leucine dehydrogenase: EGC80_14655.
- L-Leucine <=> 4-Methyl-2-oxopentanoate. L-Leucine + H2O + NAD+ <=> 4-Methyl-2-oxopentanoate + Ammonia + NADH + H+ (R01088, EC 1.4.1.9). Catalysed by leucine dehydrogenase: EGC80_14655.
- L-Leucine <=> 4-Methyl-2-oxopentanoate. L-Leucine + 2-Oxoglutarate <=> 4-Methyl-2-oxopentanoate + L-Glutamate (R01090, EC 2.6.1.42). Catalysed by branched-chain amino acid aminotransferase: EGC80_02285.

This pathway is Valine, leucine and isoleucine biosynthesis - Shewanella psychromarinicola.
KEGG pathway spsr00290
Class: Metabolism > Amino acid metabolism

Modules complete in this genome
- Valine/isoleucine biosynthesis, pyruvate => valine / 2-oxobutanoate => isoleucine (M00019)
- Isoleucine biosynthesis, threonine => 2-oxobutanoate => isoleucine (M00570)
- Leucine biosynthesis, 2-oxoisovalerate => 2-oxoisocaproate (M00432)
